Organism: Aegilops tauschii
Source: MapMan bin assignment (PLAZA 5.0)

Genes assigned to this bin (1):
- AET3Gv20969100

MapMan bin: Multi-process regulation > circadian clock system > morning element regulation > activation factor (TCP20)
Identifier: 27.1.5.2
Parent bin: Multi-process regulation > circadian clock system > morning element regulation
